NAD(+) biosynthesis in Pelodictyon phaeoclathratiforme BU-1

Class: Cofactor biosynthesis. Proteins placed by automatic annotation (unreviewed entries).

Sub-pathway: iminoaspartate from L-aspartate (oxidase route)
Step 1 of 1: L-aspartate oxidase (EC 1.4.3.16). Genes: Ppha_0858 (B4SEZ9)
  L-aspartate + O2 = iminosuccinate + H2O2 [RHEA:25876]

Sub-pathway: quinolinate from iminoaspartate
Step 1 of 1: quinolinate synthase (EC 2.5.1.72). Genes: nadA (Ppha_0868, B4SF09)
  iminosuccinate + dihydroxyacetone phosphate = quinolinate + phosphate + 2 H2O + H(+) [RHEA:25888]

Sub-pathway: nicotinate D-ribonucleotide from quinolinate
Step 1 of 1: nicotinate-nucleotide diphosphorylase (carboxylating) (EC 2.4.2.19). Genes: Ppha_2566 (B4SFE9)
  nicotinate beta-D-ribonucleotide + CO2 + diphosphate = quinolinate + 5-phospho-alpha-D-ribose 1-diphosphate + 2 H(+) [RHEA:12733]
